Histidine biosynthesis in Chromobacterium violaceum ATCC 12472

Genome GCF_000007705.1 (Betaproteobacteria); 10 of 11 orthologous groups present.

- PrsA, Phosphoribosylpyrophosphate synthetase (COG0462; EC 2.7.6.1): CV_RS00135 (WP_011133588.1, 270 aa), CV_RS20055 (WP_011137605.1, 327 aa)
- HisG, ATP phosphoribosyltransferase (COG0040; EC 2.4.2.17): CV_RS02990 (WP_011134165.1, 213 aa)
- HisI2, Phosphoribosyl-ATP pyrophosphohydrolase (COG0140; EC 3.6.1.31): CV_RS03045 (WP_011134176.1, 108 aa)
- HisI1, Phosphoribosyl-AMP cyclohydrolase (COG0139; EC 3.5.4.19): CV_RS03040 (WP_043595369.1, 134 aa)
- HisA, Phosphoribosylformimino-5-aminoimidazole carboxamide ribonucleotide (ProFAR) isomerase (COG0106; EC 5.3.1.16): CV_RS03025 (WP_011134172.1, 246 aa)
- HisF, Imidazole glycerol-phosphate, synthase subunit (COG0107; EC 4.3.2.10): CV_RS03030 (WP_011134173.1, 254 aa)
- HisH, Imidazole glycerol-phosphate synthase, glutamine amidotransferase subunit (COG0118; EC 4.3.2.10): CV_RS03020 (WP_011134171.1, 212 aa)
- HisB2, Imidazole glycerol-phosphate dehydratase (COG0131; EC 4.2.1.19): CV_RS03010 (WP_011134169.1, 197 aa)
- HisB1/GmhB, Histidinol phosphatase, HAD superfamily (COG0241; EC 3.1.3.15): CV_RS08125 (WP_011135209.1, 179 aa)
- HisD, Histidinol dehydrogenase (COG0141; EC 1.1.1.23): CV_RS02995 (WP_011134166.1, 434 aa)
Not found in this genome: HIS2 (COG1387)
